Sulfur metabolism - Citrus sinensis (Valencia orange)
KEGG pathway cit00920
Organism: Citrus sinensis (Valencia orange) (Eukaryotes > Plants > Eudicots > Rue family)
Derived from the reference map by orthology, which does not show that the pathway is active here.
Class: Metabolism > Energy metabolism

Sulfur is an essential element for life and the metabolism of organic sulfur compounds plays an important role in the global sulfur cycle. Sulfur occurs in various oxidation states ranging from +6 in sulfate to -2 in sulfide (H2S). Sulfate reduction can occur in both an energy consuming assimilatory pathway and an energy producing dissimilatory pathway. The assimilatory pathway, which is found in a wide range of organisms, produces reduced sulfur compounds for the biosynthesis of S-containing amino acids and does not lead to direct excretion of sulfide. In the dissimilatory pathway, which is restricted to obligatory anaerobic bacterial and archaeal lineages, sulfate (or sulfur) is the terminal electron acceptor of the respiratory chain producing large quantities of inorganic sulfide. Both pathways start from the activation of sulfate by reaction with ATP to form adenylyl sulfate (APS). In the assimilatory pathway APS is converted to 3'-phosphoadenylyl sulfate (PAPS) and then reduced to sulfite, and sulfite is further reduced to sulfide by the assimilatory sulfite reductase. In the dissimilatory pathway APS is directly reduced to sulfite, and sulfite is further reduced to sulfide by the dissimilatory sulfite reductase. The capacity for oxidation of sulfur is quite widespread among bacteria and archaea, comprising phototrophs and chemolithoautotrophs. The SOX (sulfur-oxidation) system is a well-known sulfur oxidation pathway and is found in both photosynthetic and non-photosynthetic sulfur-oxidizing bacteria. Green sulfur bacteria and purple sulfur bacteria carry out anoxygenic photosynthesis with reduced sulfur compounds such as sulfide and elemental sulfur, as well as thiosulfate (in some species with the SOX system), as the electron donor for photoautotrophic growth. In some chemolithoautotrophic sulfur oxidizers (such as Thiobacillus denitrificans), it has been suggested that dissimilatory sulfur reduction enzymes operate in the reverse direction, forming a sulfur oxidation pathway from sulfite to APS and then to sulfate.

Assimilatory sulfate reduction, plants, sulfate => H2S (module M00987, complete in this genome):
1) Sulfate <=> Adenylyl sulfate. ATP + Sulfate <=> Diphosphate + Adenylyl sulfate (R00529, EC 2.7.7.4). Catalysed by 3'-phosphoadenosine 5'-phosphosulfate synthase: 102622748, 102629232.
2) Adenylyl sulfate => Sulfite. AMP + Sulfite + Glutathione disulfide <=> Adenylyl sulfate + 2 Glutathione (R05717, EC 1.8.4.9). Catalysed by adenylyl-sulfate reductase (glutathione): 102626298, 102626350.
3) Sulfite <=> Hydrogen sulfide. Hydrogen sulfide + 6 Oxidized ferredoxin + 3 H2O <=> Sulfite + 6 Reduced ferredoxin + 6 H+ (R00859, EC 1.8.7.1). Catalysed by sulfite reductase (ferredoxin): 102631118.

Cysteine biosynthesis, serine => cysteine (module M00021, complete in this genome):
1) L-Serine => O-Acetyl-L-serine. L-Serine + Acetyl-CoA <=> O-Acetyl-L-serine + CoA (R00586, EC 2.3.1.30). Catalysed by serine O-acetyltransferase: 102615316, 102622152.
2) O-Acetyl-L-serine + Hydrogen sulfide => L-Cysteine. O-Acetyl-L-serine + Hydrogen sulfide <=> L-Cysteine + Acetate (R00897, EC 2.5.1.47). Catalysed by cysteine synthase: 102610473, 102610969, 102611272, 102611751, 102612435, 102612737, 102625983, 102630395; L-3-cyanoalanine synthase/ cysteine synthase: 102609716, 127901209.

Further reactions:
  Adenylyl sulfate => 3'-Phosphoadenylyl sulfate. ATP + Adenylyl sulfate <=> ADP + 3'-Phosphoadenylyl sulfate (R00509, EC 2.7.1.25). Catalysed by adenylylsulfate kinase: 102621014, 102621720; 3'-phosphoadenosine 5'-phosphosulfate synthase: 102622748, 102629232.
  Sulfate <=> Adenylyl sulfate. ADP + Sulfate <=> Orthophosphate + Adenylyl sulfate (R00530, EC 2.7.7.5). Catalysed by sulfate adenylyltransferase (ADP) / adenylylsulfatase: 102610585.
  Adenylyl sulfate => Sulfate. Adenylyl sulfate + H2O <=> AMP + Sulfate (R00531, EC 3.6.2.1). Catalysed by sulfate adenylyltransferase (ADP) / adenylylsulfatase: 102610585.
  3'-Phosphoadenylyl sulfate => Adenylyl sulfate. 3'-Phosphoadenylyl sulfate + H2O <=> Adenylyl sulfate + Orthophosphate (R00508, EC 3.1.3.7). Catalysed by 3'(2'), 5'-bisphosphate nucleotidase: 102606912, 102608155, 102621911; 3'(2'), 5'-bisphosphate nucleotidase / inositol polyphosphate 1-phosphatase: 102627477.
  Sulfite => Sulfate. Sulfite + Oxygen + H2O <=> Sulfate + Hydrogen peroxide (R00533, EC 1.8.3.1). Catalysed by sulfite oxidase: 102630816.
  S-Sulfanylglutathione => Sulfite. S-Sulfanylglutathione + Oxygen + H2O <=> Glutathione + Sulfite (R08678, EC 1.13.11.18). Catalysed by sulfur dioxygenase: 102607739.
  Methanethiol => Hydrogen sulfide. Methanethiol + Oxygen + H2O <=> Hydrogen sulfide + Formaldehyde + Hydrogen peroxide (R01851, EC 1.8.3.4). Catalysed by methanethiol oxidase: 102613825.
  Thiosulfate => Sulfite. Thiosulfate + Cyanide ion <=> Sulfite + Thiocyanate (R01931, EC 2.8.1.1). Catalysed by thiosulfate/3-mercaptopyruvate sulfurtransferase: 102624877.

Compounds on the reference map, across all species:
Acetate; Succinate; 3'-Phosphoadenylyl sulfate; Adenosine 3',5'-bisphosphate; Sulfate; L-Serine; L-Methionine; Acetaldehyde; Sulfur; Sulfite; L-Cysteine; L-Homocysteine; Propanoate; Adenylyl sulfate; Taurine; L-Homoserine; Hydrogen sulfide; Thiosulfate; Methanethiol; Acrylic acid; Dimethyl sulfide; Propenoyl-CoA; O-Acetyl-L-serine; 3-Hydroxypropanoate; O-Succinyl-L-homoserine; 4-Methylthio-2-oxobutanoic acid; Trithionate; Tetrathionate; S-Methyl-L-methionine; 2-(Methylthio)ethanesulfonate; S,S-Dimethyl-beta-propiothetin; 3-(Methylthio)propanoate; Dimethyl sulfone; Dimethyl sulfoxide; Methanesulfonic acid; Alkanesulfonate; S-Sulfanylglutathione; Polysulfide; 3-(Methylthio)propanoyl-CoA; 3-(Methylthio)acryloyl-CoA; (2R)-2-Hydroxy-4-(methylsulfanyl)butanoate; (2R)-4-(Dimethylsulfaniumyl)-2-hydroxybutanoate; Protein-trisulfide; 3-Aminopropyl(dimethyl)sulfanium; 3-Dimethylsulfoniopropionaldehyde

Modules complete in this genome:
  Cysteine biosynthesis, serine => cysteine (M00021)
  Assimilatory sulfate reduction, plants, sulfate => H2S (M00987)

Related pathways:
  Glycine, serine and threonine metabolism; Cysteine and methionine metabolism; Propanoate metabolism
